MapMan bin: RNA processing > RNA 3'-end processing > mRNA polyadenylation > Cleavage and Polyadenylation Specificity Factor (CPSF) complex > nuclease component CPSF73-I
Species: Zea mays
Database: MapMan bin assignment (PLAZA 5.0)
Identifier: 16.3.1.2.3
Parent bin: RNA processing > RNA 3'-end processing > mRNA polyadenylation > Cleavage and Polyadenylation Specificity Factor (CPSF) complex

Genes assigned to this bin (2):
- LOC100279987 (uncharacterized LOC100279987)
- LOC100285156 (cleavage and polyadenylation specificity factor, 73 kDa subunit)
